Organism: Linum usitatissimum
Source: FlaxCyc enzyme list, placed on PMN pathways by enzyme name (computationally predicted pathway/genome database)

Reactions in order:
1. phytol + CTP => H+ + phytyl monophosphate + CDP (EC 2.7.1.182)
   enzyme: phytol kinase, encoded by LUS10028835.G, LUS10017447.G
2. phytyl monophosphate + a nucleoside triphosphate => phytyl diphosphate + a nucleoside diphosphate (EC 2.7.4)
   no enzyme is linked to this step in the database

Genes (2): LUS10028835.G, LUS10017447.G

This is the pathway phytol salvage pathway

Identifier: PWY-5107
Synonyms: phytyl-PP biosynthesis (from phytol); phytyl-diphosphate biosynthesis (from phytol)
Pathway class: Diterpenoid Biosynthesis
Linked pathways: phytyl diphosphate -> vitamin E biosynthesis (tocopherols) -> phylloquinol biosynthesis; phytol -> chlorophyll a degradation I
Evidence in the reference record: experimental
References: PMID 16306049, 16361393

Summary (from the reference record of this pathway):
General Information: During senescence chlorophyll is degraded by chlorophyllase. This results in the release of large amounts of chlorophyllide and phytol. Although the degradation pathway of chlorophyllide (see chlorophyll a degradation I) has been the subject of a number of studies, the fate of phytol is not so clear. It has been shown that chlorophyll degradation is linked to vitamin E biosynthesis (tocopherols) during senescence, prompting the hypothesis that phytol released from chlorophyll might be channeled into tocopherol synthesis via a salvage pathway. This view was further supported by the phenotype of the Arabidopsis phytol kinase mutant vte5-1. Blocking the first step of phytol salvage, the mutant seed tocopherol levels were reduced to 20% of the wild type[PMID 16361393]. Feeding experiments of Arabidopsis seedlings with radioactive phytol have indeed shown that, besides chlorophyll, free phytol is incorporated into tocopherol and a variety of undefined lipid esters [PMID 16306049]. Moreover, although it is unlikely that large amounts of phytol released from chlorophyll degradation be incorporated into phylloquinone, this compound was nevertheless identified as a product of phytol recycling along with the other lipid esters [PMID 16306049]. Enzymatic steps: Although both enzyme activities required for this pathway (phytol kinase and phytyl-P kinase activities) have been detected in plants, only the enzymes catalyzing the phytol kinase reaction has been isolated: a mutant involved in tocopherol biosynthesis in Arabidopsis (vte5-1) has been shown to be affected in phytyl-P formation. The gene affected by the mutation was subsequently shown to encode a protein with phytol kinase activity when heterologously expressed in E. coli[PMID 16361393].
